A KEGG organism pathway
Organism: Proteus hauseri (Prokaryotes > Bacteria > Enterobacteria > Proteus)
Genes are placed on KEGG's reference pathway by orthology. The organism may not use every step.

Reaction sequence 1 (genes listed for only part of it):
Step 1: D-Glucose 1-phosphate => UDP-glucose. UTP + D-Glucose 1-phosphate <=> Diphosphate + UDP-glucose (R00289, EC 2.7.7.9). Catalysed by UTP--glucose-1-phosphate uridylyltransferase: galU (PH4a_16775).
Step 2: UDP-glucose => Amylose. Reaction R00292. No gene is listed for this step.
Step 3: From the substrate of step 1: D-Glucose 1-phosphate => ADP-glucose. Reaction R00948. No gene is listed for this step.
Step 4: ADP-glucose => Amylose. ADP-glucose + Amylose <=> ADP + Amylose (R02421, EC 2.4.1.21). Catalysed by starch synthase: PH4a_15480.
Step 5: Amylose <=> Starch (R02110, EC 2.4.1.18). Catalysed by 1,4-alpha-glucan branching enzyme: PH4a_15465.

Reaction sequence 2:
Step 1: Starch => D-Glucose 1-phosphate. Starch + Orthophosphate <=> Amylose + D-Glucose 1-phosphate (R02111, EC 2.4.1.1). Catalysed by glycogen phosphorylase: PH4a_15485; glycogen debranching enzyme: glgX (PH4a_15470).
Step 2: D-Glucose 1-phosphate <=> D-Glucose 6-phosphate (R08639, EC 5.4.2.2). Catalysed by phosphoglucomutase: PH4a_12115.

Further reactions:
  D-Glucose 6-phosphate <=> D-Fructose 6-phosphate (R00771, EC 5.3.1.9). Catalysed by glucose-6-phosphate isomerase: PH4a_05320.
  alpha,alpha'-Trehalose 6-phosphate => D-Glucose + D-Glucose 6-phosphate. H2O + alpha,alpha'-Trehalose 6-phosphate <=> D-Glucose + D-Glucose 6-phosphate (R00837, EC 3.2.1.122). Catalysed by maltose-6'-phosphate glucosidase: PH4a_04015, PH4a_09280.
  alpha,alpha-Trehalose => alpha,alpha'-Trehalose 6-phosphate. alpha,alpha-Trehalose + Protein N(pi)-phospho-L-histidine <=> alpha,alpha'-Trehalose 6-phosphate + Protein histidine (R02780, EC 2.7.1.201). Catalysed by sugar PTS system EIIA component: PH4a_01350.
  Cellobiose => 6-Phospho-beta-D-glucosyl-(1,4)-D-glucose. Protein N(pi)-phospho-L-histidine + Cellobiose <=> Protein histidine + 6-Phospho-beta-D-glucosyl-(1,4)-D-glucose (R11172, EC 2.7.1.205). Catalysed by cellobiose PTS system EIIA component: PH4a_06320; cellobiose PTS system EIIB component: PH4a_06330; cellobiose PTS system EIIC component: PH4a_06325.
  6-Phospho-beta-D-glucosyl-(1,4)-D-glucose => D-Glucose 6-phosphate + D-Glucose. 6-Phospho-beta-D-glucosyl-(1,4)-D-glucose + H2O <=> D-Glucose + D-Glucose 6-phosphate (R00839, EC 3.2.1.86). Catalysed by 6-phospho-beta-glucosidase: PH4a_06310.
  Maltose => Maltose 6'-phosphate. Protein N(pi)-phospho-L-histidine + Maltose <=> Protein histidine + Maltose 6'-phosphate (R04111, EC 2.7.1.208). Catalysed by alpha-glucoside PTS system EIICB component: PH4a_04020; sugar PTS system EIIA component: PH4a_01350; maltose/glucose PTS system EIICB component: PH4a_09275.
  Maltose 6'-phosphate => D-Glucose + D-Glucose 6-phosphate. H2O + Maltose 6'-phosphate <=> D-Glucose + D-Glucose 6-phosphate (R00838, EC 3.2.1.122). Catalysed by maltose-6'-phosphate glucosidase: PH4a_04015, PH4a_09280.
  Dextrin => D-Glucose. Dextrin + H2O <=> D-Glucose + Dextrin (R01791, EC 3.2.1.10). Catalysed by oligo-1,6-glucosidase: PH4a_05740.
  Sucrose => D-Glucose + D-Fructose. Sucrose + H2O <=> D-Fructose + D-Glucose (R00801, EC 3.2.1.10, 3.2.1.26). Catalysed by oligo-1,6-glucosidase: PH4a_05740; beta-fructofuranosidase: PH4a_03260, PH4a_15530.
  D-Fructose => D-Fructose 6-phosphate. ATP + D-Fructose <=> ADP + D-Fructose 6-phosphate (R00760, EC 2.7.1.4). Catalysed by fructokinase: PH4a_03255.
  Sucrose => Sucrose 6-phosphate. Sucrose + Protein N(pi)-phospho-L-histidine <=> Sucrose 6-phosphate + Protein histidine (R00811, EC 2.7.1.211). Catalysed by sucrose PTS system EIIBCA or EIIBC component: PH4a_08945, PH4a_15535.
  Sucrose 6-phosphate => D-Fructose + D-Glucose 6-phosphate. Sucrose 6-phosphate + H2O <=> D-Fructose + D-Glucose 6-phosphate (R03921, EC 3.2.1.26). Catalysed by beta-fructofuranosidase: PH4a_03260, PH4a_15530.
  Isomaltose => D-Glucose. Isomaltose + H2O <=> alpha-D-Glucose + D-Glucose (R01718, EC 3.2.1.10). Catalysed by oligo-1,6-glucosidase: PH4a_05740.
  UDP-glucose => Cellulose. UDP-glucose + Cellulose <=> UDP + Cellulose (R02889, EC 2.4.1.12). Catalysed by cellulose synthase (UDP-forming): bcsA (PH4a_06910).

The pathway described above: Starch and sucrose metabolism - Proteus hauseri
KEGG pathway phau00500
Class: Metabolism > Carbohydrate metabolism
